Pathway: D-Amino acid metabolism - Candidatus Ponderosibacter sp. Uisw_141_02
KEGG pathway pond00470
Organism: Candidatus Ponderosibacter sp. Uisw_141_02 (Prokaryotes > Bacteria > Alphaproteobacteria > Ponderosibacter)
The steps and any description are KEGG's general ones. This genome's genes are matched to them by orthology.
Only part of this genome's gene assignments is listed here.
Class: Metabolism > Metabolism of other amino acids

Reactions:
L-Alanine <=> D-Alanine (R00401, EC 5.1.1.1). Catalysed by alanine racemase: alr (ABXT40_06735).
D-Glutamine => D-Glutamate. D-Glutamine + H2O <=> D-Glutamate + Ammonia (R01579, EC 3.5.1.2). Catalysed by phosphoribosylformylglycinamidine synthase subunit PurQ / glutaminase: purQ (ABXT40_06900).
D-Glutamate => UDP-N-acetylmuramoyl-L-alanyl-D-glutamate. ATP + UDP-N-acetylmuramoyl-L-alanine + D-Glutamate <=> ADP + Orthophosphate + UDP-N-acetylmuramoyl-L-alanyl-D-glutamate (R02783, EC 6.3.2.9). Catalysed by UDP-N-acetylmuramoylalanine--D-glutamate ligase: murD (ABXT40_03025).
LL-2,6-Diaminoheptanedioate <=> meso-2,6-Diaminoheptanedioate (R02735, EC 5.1.1.7). Catalysed by diaminopimelate epimerase: dapF (ABXT40_11100).
meso-2,6-Diaminoheptanedioate => L-Lysine. meso-2,6-Diaminoheptanedioate <=> L-Lysine + CO2 (R00451, EC 4.1.1.20). Catalysed by diaminopimelate decarboxylase: lysA (ABXT40_10825).
